# Fatty acid degradation - Planococcus halocryophilus
KEGG pathway phc00071
Organism: Planococcus halocryophilus (Prokaryotes > Bacteria > Bacilli > Planococcus)
Genes are placed on KEGG's reference pathway by orthology. The organism may not use every step.
Class: Metabolism > Lipid metabolism

[beta-Oxidation (module M00087, complete in this genome)]
Step 1: Palmitoyl-CoA => trans-Hexadec-2-enoyl-CoA. Palmitoyl-CoA + FAD <=> trans-Hexadec-2-enoyl-CoA + FADH2 (R01279, EC 1.3.8.7). Catalysed by acyl-CoA dehydrogenase: BBI08_10250, BBI08_14840.
Step 2: trans-Hexadec-2-enoyl-CoA <=> (S)-3-Hydroxyhexadecanoyl-CoA. (S)-3-Hydroxyhexadecanoyl-CoA <=> trans-Hexadec-2-enoyl-CoA + H2O (R04738, EC 4.2.1.17). Catalysed by enoyl-CoA hydratase: BBI08_02480.
Step 3: (S)-3-Hydroxyhexadecanoyl-CoA <=> 3-Oxopalmitoyl-CoA. (S)-3-Hydroxyhexadecanoyl-CoA + NAD+ <=> 3-Oxopalmitoyl-CoA + NADH + H+ (R04737, EC 1.1.1.35). Catalysed by 3-hydroxyacyl-CoA dehydrogenase: BBI08_01225.
Step 4: 3-Oxopalmitoyl-CoA <=> Tetradecanoyl-CoA + Acetyl-CoA. Tetradecanoyl-CoA + Acetyl-CoA <=> CoA + 3-Oxopalmitoyl-CoA (R03991, EC 2.3.1.16). Catalysed by acetyl-CoA acyltransferase: BBI08_14830.
Step 5: Tetradecanoyl-CoA => trans-Tetradec-2-enoyl-CoA. Tetradecanoyl-CoA + FAD <=> trans-Tetradec-2-enoyl-CoA + FADH2 (R03990, EC 1.3.8.7). Catalysed by acyl-CoA dehydrogenase: BBI08_10250, BBI08_14840.
Step 6: trans-Tetradec-2-enoyl-CoA <=> (S)-3-Hydroxytetradecanoyl-CoA. (S)-3-Hydroxytetradecanoyl-CoA <=> trans-Tetradec-2-enoyl-CoA + H2O (R04740, EC 4.2.1.17). Catalysed by enoyl-CoA hydratase: BBI08_02480.
Step 7: (S)-3-Hydroxytetradecanoyl-CoA <=> 3-Oxotetradecanoyl-CoA. (S)-3-Hydroxytetradecanoyl-CoA + NAD+ <=> 3-Oxotetradecanoyl-CoA + NADH (R04739, EC 1.1.1.35). Catalysed by 3-hydroxyacyl-CoA dehydrogenase: BBI08_01225.
Step 8: 3-Oxotetradecanoyl-CoA <=> Lauroyl-CoA + Acetyl-CoA. Lauroyl-CoA + Acetyl-CoA <=> CoA + 3-Oxotetradecanoyl-CoA (R03858, EC 2.3.1.16). Catalysed by acetyl-CoA acyltransferase: BBI08_14830.
Step 9: Lauroyl-CoA => 2-trans-Dodecenoyl-CoA. Lauroyl-CoA + FAD <=> 2-trans-Dodecenoyl-CoA + FADH2 (R03857, EC 1.3.8.7). Catalysed by acyl-CoA dehydrogenase: BBI08_10250, BBI08_14840.
Step 10: 2-trans-Dodecenoyl-CoA <=> (S)-3-Hydroxydodecanoyl-CoA. (S)-3-Hydroxydodecanoyl-CoA <=> 2-trans-Dodecenoyl-CoA + H2O (R04170, EC 4.2.1.17). Catalysed by enoyl-CoA hydratase: BBI08_02480.
Step 11: (S)-3-Hydroxydodecanoyl-CoA <=> 3-Oxododecanoyl-CoA. (S)-3-Hydroxydodecanoyl-CoA + NAD+ <=> 3-Oxododecanoyl-CoA + NADH + H+ (R04741, EC 1.1.1.35). Catalysed by 3-hydroxyacyl-CoA dehydrogenase: BBI08_01225.
Step 12: 3-Oxododecanoyl-CoA <=> Decanoyl-CoA + Acetyl-CoA. Decanoyl-CoA + Acetyl-CoA <=> CoA + 3-Oxododecanoyl-CoA (R04742, EC 2.3.1.16). Catalysed by acetyl-CoA acyltransferase: BBI08_14830.
Step 13: Decanoyl-CoA => trans-Dec-2-enoyl-CoA. Decanoyl-CoA + FAD <=> trans-Dec-2-enoyl-CoA + FADH2 (R04754, EC 1.3.8.7). Catalysed by acyl-CoA dehydrogenase: BBI08_10250, BBI08_14840.
Step 14: trans-Dec-2-enoyl-CoA <=> (S)-Hydroxydecanoyl-CoA. (S)-Hydroxydecanoyl-CoA <=> trans-Dec-2-enoyl-CoA + H2O (R04744, EC 4.2.1.17). Catalysed by enoyl-CoA hydratase: BBI08_02480.
Step 15: (S)-Hydroxydecanoyl-CoA <=> 3-Oxodecanoyl-CoA. (S)-Hydroxydecanoyl-CoA + NAD+ <=> 3-Oxodecanoyl-CoA + NADH + H+ (R04743, EC 1.1.1.35). Catalysed by 3-hydroxyacyl-CoA dehydrogenase: BBI08_01225.
Step 16: 3-Oxodecanoyl-CoA <=> Octanoyl-CoA + Acetyl-CoA. Octanoyl-CoA + Acetyl-CoA <=> CoA + 3-Oxodecanoyl-CoA (R03778, EC 2.3.1.16). Catalysed by acetyl-CoA acyltransferase: BBI08_14830.
Step 17: Octanoyl-CoA => trans-Oct-2-enoyl-CoA. Octanoyl-CoA + FAD <=> trans-Oct-2-enoyl-CoA + FADH2 (R03777, EC 1.3.8.7). Catalysed by acyl-CoA dehydrogenase: BBI08_10250, BBI08_14840.
Step 18: trans-Oct-2-enoyl-CoA <=> (S)-3-Hydroxyoctanoyl-CoA. (S)-3-Hydroxyoctanoyl-CoA <=> trans-Oct-2-enoyl-CoA + H2O (R04746, EC 4.2.1.17). Catalysed by enoyl-CoA hydratase: BBI08_02480.
Step 19: (S)-3-Hydroxyoctanoyl-CoA <=> 3-Oxooctanoyl-CoA. (S)-3-Hydroxyoctanoyl-CoA + NAD+ <=> 3-Oxooctanoyl-CoA + NADH + H+ (R04745, EC 1.1.1.35). Catalysed by 3-hydroxyacyl-CoA dehydrogenase: BBI08_01225.
Step 20: 3-Oxooctanoyl-CoA <=> Hexanoyl-CoA + Acetyl-CoA. Hexanoyl-CoA + Acetyl-CoA <=> CoA + 3-Oxooctanoyl-CoA (R04747, EC 2.3.1.16). Catalysed by acetyl-CoA acyltransferase: BBI08_14830.
Step 21: Hexanoyl-CoA => trans-Hex-2-enoyl-CoA. Hexanoyl-CoA + FAD <=> trans-Hex-2-enoyl-CoA + FADH2 (R04751, EC 1.3.8.1, 1.3.8.7). Catalysed by butyryl-CoA dehydrogenase: BBI08_09365; acyl-CoA dehydrogenase: BBI08_10250, BBI08_14840.
Step 22: trans-Hex-2-enoyl-CoA <=> (S)-Hydroxyhexanoyl-CoA. Reaction R04749. No gene is listed for this step.
Step 23: (S)-Hydroxyhexanoyl-CoA <=> 3-Oxohexanoyl-CoA. (S)-Hydroxyhexanoyl-CoA + NAD+ <=> 3-Oxohexanoyl-CoA + NADH + H+ (R04748, EC 1.1.1.35). Catalysed by 3-hydroxyacyl-CoA dehydrogenase: BBI08_01225.
Step 24: 3-Oxohexanoyl-CoA <=> Butanoyl-CoA + Acetyl-CoA. Acetyl-CoA + Butanoyl-CoA <=> CoA + 3-Oxohexanoyl-CoA (R01177, EC 2.3.1.16, 2.3.1.9). Catalysed by acetyl-CoA C-acetyltransferase: BBI08_06085, BBI08_09380; acetyl-CoA acyltransferase: BBI08_14830.
Step 25: Butanoyl-CoA => Crotonoyl-CoA. Butanoyl-CoA + FAD <=> FADH2 + Crotonoyl-CoA (R01175, EC 1.3.8.1, 1.3.8.7). Catalysed by butyryl-CoA dehydrogenase: BBI08_09365; acyl-CoA dehydrogenase: BBI08_10250, BBI08_14840.
Step 26: Crotonoyl-CoA <=> (S)-3-Hydroxybutanoyl-CoA. (S)-3-Hydroxybutanoyl-CoA <=> Crotonoyl-CoA + H2O (R03026, EC 4.2.1.17). Catalysed by enoyl-CoA hydratase: BBI08_02480.
Step 27: (S)-3-Hydroxybutanoyl-CoA <=> Acetoacetyl-CoA. (S)-3-Hydroxybutanoyl-CoA + NAD+ <=> Acetoacetyl-CoA + NADH + H+ (R01975, EC 1.1.1.35). Catalysed by 3-hydroxyacyl-CoA dehydrogenase: BBI08_01225.
Step 28: Acetoacetyl-CoA <=> Acetyl-CoA. 2 Acetyl-CoA <=> CoA + Acetoacetyl-CoA (R00238, EC 2.3.1.16, 2.3.1.9). Catalysed by acetyl-CoA C-acetyltransferase: BBI08_06085, BBI08_09380; acetyl-CoA acyltransferase: BBI08_14830.

[Further reactions]
  Hexadecanoic acid <=> Palmitoyl-CoA. ATP + Hexadecanoic acid + CoA <=> AMP + Palmitoyl-CoA + Diphosphate (R01280, EC 6.2.1.3). Catalysed by long-chain-fatty-acid---CoA ligase: BBI08_00885, BBI08_02470, BBI08_04190.
  Primary alcohol <=> Aldehyde. Primary alcohol + NAD+ <=> Aldehyde + NADH + H+ (R00623, EC 1.1.1.1). Catalysed by S-(hydroxymethyl)glutathione dehydrogenase / alcohol dehydrogenase: BBI08_05200, BBI08_11295.
  Aldehyde <=> Fatty acid. Aldehyde + NAD+ + H2O <=> Fatty acid + NADH + H+ (R00631, EC 1.2.1.3). Catalysed by aldehyde dehydrogenase (NAD+): BBI08_07615, BBI08_16745.
  Fatty acid => alpha-Hydroxy fatty acid. [Reduced NADPH---hemoprotein reductase] + Fatty acid + Oxygen <=> alpha-Hydroxy fatty acid + [Oxidized NADPH---hemoprotein reductase] + H2O (R04121, EC 1.14.14.1). Catalysed by cytochrome P450 / NADPH-cytochrome P450 reductase: BBI08_16145.

[Compounds on the reference map, across all species]
CoA; Acetyl-CoA; Aldehyde; Butanoyl-CoA; Palmitoyl-CoA; Fatty acid; Primary alcohol; Acyl-carrier protein; Hexadecanoic acid; Acetoacetyl-CoA; Reduced rubredoxin; Oxidized rubredoxin; Glutarate; Hexadecanal; Glutaryl-CoA; Long-chain fatty acid; 1-Hexadecanol; Crotonoyl-CoA; (S)-3-Hydroxybutanoyl-CoA; Alkane; Lauroyl-CoA; Octanoyl-CoA; Tetradecanoyl-CoA; L-Palmitoylcarnitine; 2-trans-Dodecenoyl-CoA; omega-Hydroxy fatty acid; (R)-3-Hydroxybutanoyl-CoA; alpha-Hydroxy fatty acid; (S)-3-Hydroxyhexadecanoyl-CoA; 3-Oxopalmitoyl-CoA; (S)-3-Hydroxytetradecanoyl-CoA; 3-Oxotetradecanoyl-CoA; (S)-3-Hydroxydodecanoyl-CoA; 3-Oxododecanoyl-CoA; (S)-Hydroxydecanoyl-CoA; 3-Oxodecanoyl-CoA; (S)-3-Hydroxyoctanoyl-CoA; 3-Oxooctanoyl-CoA; (S)-Hydroxyhexanoyl-CoA; 3-Oxohexanoyl-CoA; Hexanoyl-CoA; trans-Hex-2-enoyl-CoA; trans-Hexadec-2-enoyl-CoA; trans-Tetradec-2-enoyl-CoA; Decanoyl-CoA; trans-Dec-2-enoyl-CoA; trans-Oct-2-enoyl-CoA; trans,cis-Lauro-2,6-dienoyl-CoA; cis,cis-3,6-Dodecadienoyl-CoA; Long-chain acyl-[acyl-carrier protein]

[Modules complete in this genome]
  beta-Oxidation, acyl-CoA synthesis (M00086)
  beta-Oxidation (M00087)

[Related pathways]
  Citrate cycle (TCA cycle); Fatty acid biosynthesis; Glycerolipid metabolism; Glyoxylate and dicarboxylate metabolism; Butanoate metabolism
